Pathway: Pinene, camphor and geraniol degradation - Hymenobacter sediminicola
KEGG pathway hsk00907
Organism: Hymenobacter sediminicola (Prokaryotes > Bacteria > Bacteroidota > Hymenobacter)
The steps and any description are KEGG's general ones. This genome's genes are matched to them by orthology.
Only part of this genome's gene assignments is listed here.
Class: Metabolism > Metabolism of terpenoids and polyketides

[Reactions]
  3-Hydroxy-3-(4-methylpent-3-en-1-yl)glutaryl-CoA => 7-Methyl-3-oxo-6-octenoyl-CoA. 3-Hydroxy-3-(4-methylpent-3-en-1-yl)glutaryl-CoA <=> 7-Methyl-3-oxo-6-octenoyl-CoA + Acetate (R08090, EC 4.1.3.4). Catalysed by hydroxymethylglutaryl-CoA lyase: H4317_10115.
  7-Methyl-3-oxo-6-octenoyl-CoA => 5-Methylhex-4-enoyl-CoA. 7-Methyl-3-oxo-6-octenoyl-CoA + CoA <=> 5-Methylhex-4-enoyl-CoA + Acetyl-CoA (R08091, EC 2.3.1.16). Catalysed by acetyl-CoA acyltransferase: H4317_17210.
  5-Methyl-3-oxo-4-hexenoyl-CoA => 3-Methylcrotonyl-CoA. 5-Methyl-3-oxo-4-hexenoyl-CoA + CoA <=> 3-Methylcrotonyl-CoA + Acetyl-CoA (R08095, EC 2.3.1.16). Catalysed by acetyl-CoA acyltransferase: H4317_17210.
